Siroheme biosynthesis in Sordaria macrospora k-hell

Class: Porphyrin-containing compound metabolism. Proteins placed by automatic annotation (unreviewed entries).

Other members. Genes: SMAC_07291 (F7W8D7)
